Ubiquinone biosynthesis in Acinetobacter bereziniae LMG 1003 = CIP 70.12

Class: Cofactor biosynthesis. Proteins placed by automatic annotation (unreviewed entries).

Member: chorismate lyase (EC 4.1.3.40). Genes: ubiC (F938_01106, N9DJ50)
  chorismate = 4-hydroxybenzoate + pyruvate [RHEA:16505]
Member: 4-hydroxybenzoate polyprenyltransferase (EC 2.5.1.39). Genes: ubiA (F938_01105, N9DK92)
  all-trans-octaprenyl diphosphate + 4-hydroxybenzoate = 4-hydroxy-3-(all-trans-octaprenyl)benzoate + diphosphate [RHEA:27782]
Member: 2-methoxy-6-polyprenyl-1,4-benzoquinol methylase (EC 2.1.1.201); demethylmenaquinone methyltransferase (EC 2.1.1.163). Genes: ubiE (F938_03812, N9EF35)
  a 2-methoxy-6-(all-trans-polyprenyl)benzene-1,4-diol + S-adenosyl-L-methionine = a 5-methoxy-2-methyl-3-(all-trans-polyprenyl)benzene-1,4-diol + S-adenosyl-L-homocysteine + H(+) [RHEA:28286]
  a 2-demethylmenaquinol + S-adenosyl-L-methionine = a menaquinol + S-adenosyl-L-homocysteine + H(+) [RHEA:42640]
Member: 3-demethylubiquinol 3-O-methyltransferase (EC 2.1.1.64); 2-polyprenyl-6-hydroxyphenol methylase (EC 2.1.1.222). Genes: ubiG (F938_04118, N9CY53)
  a 3-demethylubiquinol + S-adenosyl-L-methionine = a ubiquinol + S-adenosyl-L-homocysteine + H(+) [RHEA:44380]
  a 3-(all-trans-polyprenyl)benzene-1,2-diol + S-adenosyl-L-methionine = a 2-methoxy-6-(all-trans-polyprenyl)phenol + S-adenosyl-L-homocysteine + H(+) [RHEA:31411]
Member: 3-demethoxyubiquinol 3-hydroxylase (EC 1.14.99.60). Genes: coq7 (F938_00680, N9DP73)
  a 5-methoxy-2-methyl-3-(all-trans-polyprenyl)benzene-1,4-diol + AH2 + O2 = a 3-demethylubiquinol + A + H2O [RHEA:50908]
Other members. Genes: F938_01289 (N9ESJ9), F938_01290 (N9EYX4)
